Vitamin B2 metabolism in Paraprevotella xylaniphila YIT 11841
Subsystem of AGORA2 Paraprevotella xylaniphila YIT 11841, a genome-scale metabolic model of Paraprevotella xylaniphila YIT 11841, version 2.01. It holds 11 reactions and 11 genes.
Reactions are grouped by the subsystem they have in other AGORA2 strains.

1. 3,4-Dihydroxy-2-butanone-4-phosphate synthase (DB4PS), EC 4.1.99.12
   D-ribulose 5-phosphate(2-) => 3,4-dihydroxy-2-butanone 4-phosphate + Formate + H+  (cytoplasm)
   Genes: 762982.3.2187_7.peg
   MetaNetX MNXR26412

2. GTP cyclohydrolase II (GTPCII), EC 3.5.4.25
   GTP + 3 H2O => 2,5-Diamino-6-hydroxy-4-(5-phosphoribosylamino)-pyrimidine + Formate + 2 H+ + Diphosphate  (cytoplasm)
   Genes: 762982.3.2187_7.peg
   MetaNetX MNXR2835

3. diaminohydroxyphosphoribosylaminopyrimidine deaminase (DHPPDA), EC 3.5.4.26
   2,5-Diamino-6-hydroxy-4-(5-phosphoribosylamino)-pyrimidine + H2O + H+ => 5-Amino-6-(5-phosphoribosylamino)uracil + Ammonium  (cytoplasm)
   Genes: (g.3278.peg.537 and g.3278.peg.537) or g.3278.peg.2486
   MetaNetX MNXR82287

4. 5-amino-6-(5-phosphoribosylamino)uracil reductase (APRAUR), EC 1.1.1.193
   5-Amino-6-(5-phosphoribosylamino)uracil + H+ + NADPH => 5-Amino-6-(5-phosphoribitylamino)uracil + NADP+  (cytoplasm)
   Genes: 762982.3.1197_2_5.peg
   MetaNetX MNXR745

5. GTP cyclohydrolase II (25drapp) (GTPCII2), EC 3.5.4.25
   GTP + 3 H2O => 2,5-Diamino-6-(ribosylamino)-4-(3H)-pyrimidinone 5-phosphate + Formate + 2 H+ + Diphosphate  (cytoplasm)
   Genes: 762982.3.peg.2187

6. diaminohydroxyphosphoribosylaminopryrimidine deaminase (25drapp) (DHPPDA2), EC 3.5.4.26
   2,5-Diamino-6-(ribosylamino)-4-(3H)-pyrimidinone 5-phosphate + H2O + H+ => 5-Amino-6-(5-phosphoribosylamino)uracil + Ammonium  (cytoplasm)
   Genes: 762982.3.1197_2_5.peg

7. GTP diphosphokinase (GTPDPK), EC 2.7.6.5
   ATP + GTP => AMP + Guanosine 3-diphosphate 5-triphosphate + H+  (cytoplasm)
   Genes: g.3278.peg.2895 or g.3278.peg.2373
   MetaNetX MNXR69192

8. 5-Nucleotidase (dTMP) (NTD5_a), EC 3.1.3.35, 3.1.3.5, 3.1.3.89
   H2O + NMN => phosphate + N-Ribosylnicotinamide  (cytoplasm)
   Genes: g.3278.peg.1458 or g.3278.peg.1688
   MetaNetX MNXR15016

9. riboflavin synthase (RBFSb), EC 2.5.1.9
   2 6,7-Dimethyl-8-(1-D-ribityl)lumazine => 4-(1-D-Ribitylamino)-5-aminouracil + Riboflavin  (cytoplasm)
   Genes: 762982.3.713_11.peg
   MetaNetX MNXR84099

10. Riboflavin Kinase (RBFK), EC 2.7.1.26
   ATP + Riboflavin => ADP + FMN + H+  (cytoplasm)
   Genes: 762982.3.1624_17_19.peg
   KEGG R00549; MetaNetX MNXR103429

11. FMN Adenylyltransferase (FMNAT), EC 2.7.7.2
   ATP + FMN + H+ => FAD + Diphosphate  (cytoplasm)
   Genes: 762982.3.1624_17_19.peg
   Rhea 17240; KEGG R00161; MetaNetX MNXR95501

Genes: 762982.3.1197_2_5.peg, 762982.3.2187_7.peg, g.3278.peg.537, g.3278.peg.2486, 762982.3.1624_17_19.peg, 762982.3.peg.2187, g.3278.peg.2895, g.3278.peg.2373, g.3278.peg.1458, g.3278.peg.1688, 762982.3.713_11.peg